Folate transport and metabolism - Candidatus Midichloria mitochondrii
KEGG pathway mmn04981
Organism: Candidatus Midichloria mitochondrii (Prokaryotes > Bacteria > Alphaproteobacteria > Midichloria)
Genes are placed on KEGG's reference pathway by orthology. The organism may not use every step.
Class: Organismal Systems > Digestive system

Genes:
midi_00467: 5-formyltetrahydrofolate cyclo-ligase [K01934; EC 6.3.3.2]
glyA (midi_00070): glycine/serine hydroxymethyltransferase [K00600; EC 2.1.2.1]
